# Protein modification > phosphorylation > CAMK protein kinase superfamily > SNF1-related SnRK1 kinase complex > catalytic subunit alpha

Organism: Brassica napus
Source: MapMan bin assignment (PLAZA 5.0)

Genes assigned to this bin (11):
- C02p55340
- A02p36410
- A04p12180
- C07p38050
- C03p39800
- A06p40100
- C09p75440
- C04p45830
- A05p44860
- BNapus_Darmor_BZH_scaffold_97p00080
- BNapus_Darmor_BZH_scaffold_113p00080

Identifier: 18.4.5.1.1
Parent bin: Protein modification > phosphorylation > CAMK protein kinase superfamily > SNF1-related SnRK1 kinase complex
